Organism: Marinobacterium stanieri. Proteins placed by automatic annotation (unreviewed entries).

Sub-pathway: L-threonine from L-aspartate
Step 1 of 5: aspartate kinase (EC 2.7.2.4). Genes: SAMN05421647_108170 (A0A1N6VCQ8)
  L-aspartate + ATP = 4-phospho-L-aspartate + ADP [RHEA:23776]
Step 2 of 5: aspartate-semialdehyde dehydrogenase (EC 1.2.1.11). Genes: asd (SAMN05421647_10246, A0A1N6PUJ1)
  L-aspartate 4-semialdehyde + phosphate + NADP(+) = 4-phospho-L-aspartate + NADPH + H(+) [RHEA:24284]
Step 3 of 5: homoserine dehydrogenase (EC 1.1.1.3). Genes: SAMN05421647_10839 (A0A1N6V4V9)
  L-homoserine + NAD(+) = L-aspartate 4-semialdehyde + NADH + H(+) [RHEA:15757]
Step 4 of 5: homoserine kinase (EC 2.7.1.39). Genes: thrB (SAMN05421647_11113, A0A1N6WL20)
  L-homoserine + ATP = O-phospho-L-homoserine + ADP + H(+) [RHEA:13985]
Step 5 of 5: threonine synthase (EC 4.2.3.1). Genes: SAMN05421647_10840 (A0A1N6V4T3)
  O-phospho-L-homoserine + H2O = L-threonine + phosphate [RHEA:10840]

Pathway: L-threonine biosynthesis (amino-acid biosynthesis) in Marinobacterium stanieri.
